Protein modification > phosphorylation > TKL protein kinase superfamily > receptor-like protein kinase (RLCK-XI)
Chenopodium quinoa, MapMan bin assignment (PLAZA 5.0)

Identifier: 18.4.1.41
Parent bin: Protein modification > phosphorylation > TKL protein kinase superfamily

Genes assigned to this bin (5):
AUR62021283 AUR62042744 AUR62016074 LOC110710531 LOC110707385
